Murein Biosynthesis in Amycolatopsis mediterranei U32
Subsystem of EMBL GEMs Amycolatopsis mediterranei U32, a genome-scale metabolic model of Amycolatopsis mediterranei U32. It holds 10 reactions and 6 genes.
The model file names no subsystems; reactions are grouped by the subsystem or pathway that their identifiers have in BiGG, VMH, KEGG or MetaCyc, so a group may be only a fragment of its pathway.

reaction | equation | compartment | EC | gene rule | PMID
MDDCP5pp: Murein D,D-carboxypeptidase (murein5p3p) (periplasm) | H2O + Two linked disacharide pentapeptide and tripeptide murein units (uncrosslinked, middle of chain) -> D-Alanine + Two linked disacharide tetrapeptide and tripeptide murein units (uncrosslinked, middle of chain) | periplasm | 3.4.16.4 | YP_003766567.1 or YP_003770851.1 | -
MPTG: Murein polymerizing transglycosylase | 2 Undecaprenyl-diphospho-N-acetylmuramoyl-(N-acetylglucosamine)-L-ala-D-glu-meso-2,6-diaminopimeloyl-D-ala-D-ala [cytosol] -> 2 H+ [cytosol] + 2 Undecaprenyl diphosphate [cytosol] + Two linked disacharide pentapeptide murein units (uncrosslinked, middle of chain) [periplasm] | several | - | YP_003770946.1 or YP_003771378.1 or (YP_003765089.1 and YP_003770946.1) | -
MCTP1App: Murein crosslinking transpeptidase 1A:(A2pm->D-ala) (periplasm) | Two linked disacharide pentapeptide murein units (uncrosslinked, middle of chain) -> D-Alanine + Two disacharide linked murein units, pentapeptide crosslinked tetrapeptide (A2pm->D-ala) (middle of chain) | periplasm | - | YP_003762279.1 or YP_003770946.1 | -
MDDCP1pp: Murein D,D-carboxypeptidase (murein5px4p) (periplasm) | H2O + Two disacharide linked murein units, pentapeptide crosslinked tetrapeptide (A2pm->D-ala) (middle of chain) -> D-Alanine + Two disacharide linked murein units, tetrapeptide corsslinked tetrapeptide (A2pm->D-ala) (middle of chain) | periplasm | 3.4.16.4 | YP_003766567.1 or YP_003770851.1 | -
MCTP1Bpp: Murein crosslinking transpeptidase 1B:(A2pm->A2pm) (periplasm) | Two linked disacharide pentapeptide murein units (uncrosslinked, middle of chain) -> D-Alanyl-D-alanine + Two disacharide linked murein units, pentapeptide corsslinked tripeptide (A2pm->A2pm) (middle of chain) | periplasm | - | YP_003762279.1 or YP_003770946.1 | -
MDDCP3pp: Murein D,D-carboxypeptidase (murein5p5p) (periplasm) | H2O + Two linked disacharide pentapeptide murein units (uncrosslinked, middle of chain) -> D-Alanine + Two linked disacharide pentapeptide and tetrapeptide murein units (uncrosslinked, middle of chain) | periplasm | 3.4.16.4 | YP_003766567.1 or YP_003770851.1 | -
MDDCP4pp: Murein D,D-carboxypeptidase (murein5p4p) (periplasm) | H2O + Two linked disacharide pentapeptide and tetrapeptide murein units (uncrosslinked, middle of chain) -> D-Alanine + Two linked disacharide tetrapeptide murein units (uncrosslinked, middle of chain) | periplasm | 3.4.16.4 | YP_003766567.1 or YP_003770851.1 | -
MPTG2: Murein polymerizing transglycosylase 2 (three linked units) | Undecaprenyl-diphospho-N-acetylmuramoyl-(N-acetylglucosamine)-L-ala-D-glu-meso-2,6-diaminopimeloyl-D-ala-D-ala [cytosol] + Two linked disacharide pentapeptide murein units (uncrosslinked, middle of chain) [periplasm] -> H+ [cytosol] + Undecaprenyl diphosphate [cytosol] + Three linked disacharide pentapeptide murein units (uncrosslinked, middle of chain) [periplasm] | several | - | YP_003770946.1 or (YP_003765089.1 and YP_003770946.1) | -
MCTP2App: Murein crosslinking transpeptidase 1A:(A2pm->D-ala) (periplasm) | Three linked disacharide pentapeptide murein units (uncrosslinked, middle of chain) -> 2 D-Alanine + Three disacharide linked murein units (pentapeptide crosslinked tetrapeptide (A2pm->D-ala) tetrapeptide corsslinked tetrapeptide (A2pm->D-ala)) (middle of chain) | periplasm | - | YP_003762279.1 or YP_003770946.1 | -
MDDCP2pp: Murein D,D-carboxypeptidase (murein5px4px4p) (periplasm) | H2O + Three disacharide linked murein units (pentapeptide crosslinked tetrapeptide (A2pm->D-ala) tetrapeptide corsslinked tetrapeptide (A2pm->D-ala)) (middle of chain) -> D-Alanine + Three disacharide linked murein units (tetrapeptide crosslinked tetrapeptide (A2pm->D-ala) & tetrapeptide corsslinked tetrapeptide (A2pm->D-ala)) (middle of chain) | periplasm | 3.4.16.4 | YP_003766567.1 or YP_003770851.1 | -

Genes: YP_003762279.1, YP_003770946.1, YP_003766567.1, YP_003770851.1, YP_003771378.1, YP_003765089.1